One subsystem of Gut microbiome atlas model msp_1617, a genome-scale metabolic model of unclassified Lachnospiraceae (metagenomic species pangenome msp_1617): 3 reactions.
The model file names no subsystems; reactions are grouped by the subsystem or pathway that their identifiers have in BiGG, VMH, KEGG or MetaCyc, so a group may be only a fragment of its pathway.

1. Acetyl-CoA:orthophosphate acetyltransferase, EC 2.3.1.8
   Phosphate + Acetyl-CoA + H+ ⇌ CoA + Acetylphosphate  (cytosol)

2. ATP:acetate phosphotransferase, EC 2.7.2.1, 2.7.2.15
   ADP + Acetylphosphate → ATP + Acetate + H+  (cytosol)

3. rxn01758
   H2O + NAD + 3-Sulfinoalanine → NADH + H+ + L-Cysteate  (cytosol)

Subsystem: Taurine and hypotaurine metabolism